Protoheme biosynthesis in Psychroflexus halocasei

Class: Porphyrin-containing compound metabolism. Proteins placed by automatic annotation (unreviewed entries).

Sub-pathway: protoheme from protoporphyrin-IX
Step 1 of 1: protoporphyrin ferrochelatase (EC 4.98.1.1); coproporphyrin ferrochelatase (EC 4.99.1.9). Genes: hemH (SAMN05421540_101299, A0A1H3VV75)
  heme b + 2 H(+) = protoporphyrin IX + Fe(2+) [RHEA:22584]
  Fe-coproporphyrin III + 2 H(+) = coproporphyrin III + Fe(2+) [RHEA:49572]
